A KEGG organism pathway
Organism: Methanoregula formicica (Prokaryotes > Archaea > Methanobacteriota > Methanoregula)
Genes are placed on KEGG's reference pathway by orthology. The organism may not use every step.

Interactions and regulation (reference wiring, genes placed by orthology)
* Key: -> activation, -| inhibition, => induced expression, =| repressed expression, --- binding, -+- dissociation, ..> indirect effect, -/- lost interaction, ... state change.
* the complex of Metfor_1519 [cheA]/Metfor_1885 [cheA] + Metfor_1632 [mcp] group (Metfor_1632 [mcp], Metfor_1634 [mcp], Metfor_2039 [mcp], Metfor_2265 [mcp], Metfor_2923 [mcp]) + Metfor_1633 [cheW] group (Metfor_1633 [cheW], Metfor_1883 [cheW], Metfor_2038 [cheW], Metfor_2264 [cheW], Metfor_2919 [cheW], Metfor_2924 [cheW]) -> Metfor_1517 [cheY]; Metfor_1518 [cheB] (phosphorylation)
* Metfor_1518 [cheB] -| Metfor_1632 [mcp] group (demethylation)
* Metfor_1631 [cheR] -> Metfor_1632 [mcp] group (methylation)

Genes
* Metfor_0423: ABC-type phosphate transport system, periplasmic component [K02040]
* Metfor_2081: phosphate binding protein [K02040]
* Metfor_0758: response regulator with CheY-like receiver, AAA-type ATPase, and DNA-binding domains [K02490]
* Metfor_1753: Triphosphoribosyl-dephospho-CoA synthetase [K05966; EC 2.4.2.52]
* Metfor_1665: malic enzyme [K00027; EC 1.1.1.38]
* Metfor_2896: malic enzyme [K00027; EC 1.1.1.38]
* Metfor_0087: nitrate/nitrite transporter [K08177]
* Metfor_1974: PAS domain S-box [K07679; EC 2.7.13.3]
* Metfor_1228: nitrogen regulatory protein PII [K04751]
* Metfor_1229: nitrogen regulatory protein PII [K04751]
* Metfor_1195: glutamine synthetase, type I [K01915; EC 6.3.1.2]
* Metfor_1225: glutamine synthetase, type I [K01915; EC 6.3.1.2]
* Metfor_0024: acetyl-CoA acetyltransferase [K00626; EC 2.3.1.9]
* Metfor_1631: methylase of chemotaxis methyl-accepting protein [K00575; EC 2.1.1.80]
* Metfor_1632: PAS domain S-box [K03406]
* Metfor_1634: methyl-accepting chemotaxis protein [K03406]
* Metfor_2039: PAS domain S-box [K03406]
* Metfor_2265: PAS domain S-box [K03406]
* Metfor_2923: methyl-accepting chemotaxis protein [K03406]
* Metfor_1633: chemotaxis signal transduction protein [K03408]
* Metfor_1883: chemotaxis signal transduction protein [K03408]
* Metfor_2038: chemotaxis signal transduction protein [K03408]
* Metfor_2264: chemotaxis signal transduction protein [K03408]
* Metfor_2919: chemotaxis signal transduction protein [K03408]
* Metfor_2924: chemotaxis signal transduction protein [K03408]
* Metfor_1519: chemotaxis protein histidine kinase-like protein [K03407; EC 2.7.13.3]
* Metfor_1885: chemotaxis protein histidine kinase-like protein [K03407; EC 2.7.13.3]
* Metfor_1517: response regulator with CheY-like receiver, AAA-type ATPase, and DNA-binding domains [K03413]
* Metfor_1518: chemotaxis response regulator containing a CheY-like receiver domain and a methylesterase domain [K03412; EC 3.1.1.61, 3.5.1.44]
* Metfor_2328: CheY-like receiver domain-containing protein [K11443]
* Metfor_1417: nucleotide sugar dehydrogenase [K02472; EC 1.1.1.336]

Name of this pathway: Two-component system - Methanoregula formicica
KEGG pathway mfo02020
Class: Environmental Information Processing > Signal transduction

Two-component signal transduction systems enable bacteria to sense, respond, and adapt to changes in their environment or in their intracellular state. Each two-component system consists of a sensor protein-histidine kinase (HK) and a response regulator (RR). In the prototypical two-component pathway, the sensor HK phosphorylates its own conserved His residue in response to a signal(s) in the environment. Subsequently, the phosphoryl group of HK is transferred onto a specific Asp residue on the RR. The activated RR can then effect changes in cellular physiology, often by regulating gene expression. Two-component pathways thus often enable cells to sense and respond to stimuli by inducing changes in transcription.
